Organism: Belnapia rosea. Proteins placed by automatic annotation (unreviewed entries).

Sub-pathway: chorismate from D-erythrose 4-phosphate and phosphoenolpyruvate
Step 2 of 7: 3-dehydroquinate synthase (EC 4.2.3.4); shikimate kinase (EC 2.7.1.71). Genes: aroK (SAMN04487779_101387, A0A1G6Y3G2)
  7-phospho-2-dehydro-3-deoxy-D-arabino-heptonate = 3-dehydroquinate + phosphate [RHEA:21968]
  shikimate + ATP = 3-phosphoshikimate + ADP + H(+) [RHEA:13121]
Step 3 of 7: 3-dehydroquinate dehydratase (EC 4.2.1.10). Genes: aroQ (SAMN04487779_1001208, A0A1G6JN90)
  3-dehydroquinate = 3-dehydroshikimate + H2O [RHEA:21096]
Step 4 of 7: shikimate dehydrogenase (NADP(+)) (EC 1.1.1.25). Genes: aroE (SAMN04487779_1010104, A0A1G6W8B0)
  shikimate + NADP(+) = 3-dehydroshikimate + NADPH + H(+) [RHEA:17737]
Step 6 of 7: 3-phosphoshikimate 1-carboxyvinyltransferase (EC 2.5.1.19). Genes: aroA (SAMN04487779_100627, A0A1G6TC99)
  3-phosphoshikimate + phosphoenolpyruvate = 5-O-(1-carboxyvinyl)-3-phosphoshikimate + phosphate [RHEA:21256]
Step 7 of 7: chorismate synthase (EC 4.2.3.5). Genes: aroC (SAMN04487779_1001195, A0A1G6JJP3)
  5-O-(1-carboxyvinyl)-3-phosphoshikimate = chorismate + phosphate [RHEA:21020]

Pathway: chorismate biosynthesis (metabolic intermediate biosynthesis) in Belnapia rosea.
